A KEGG organism pathway
Organism: Neisseria animaloris (Prokaryotes > Bacteria > Betaproteobacteria > Neisseria)
Projected from a reference pathway through KEGG orthologs, so not all of it need apply to this organism.

Reactions
* L-Arginine <=> D-Arginine (R00567, EC 5.1.1.10). Catalysed by amino-acid racemase: alr_2 (NCTC12227_02055).
* L-Alanine <=> D-Alanine (R00401, EC 5.1.1.1). Catalysed by alanine racemase: alr_1 (NCTC12227_01354).
* D-Alanine => D-Alanyl-D-alanine. ATP + 2 D-Alanine <=> ADP + Orthophosphate + D-Alanyl-D-alanine (R01150, EC 6.3.2.4). Catalysed by D-alanine-D-alanine ligase: ddl (NCTC12227_02084).
* L-Glutamine <=> D-Glutamine (R00579, EC 5.1.1.10). Catalysed by amino-acid racemase: alr_2.
* D-Glutamate => UDP-N-acetylmuramoyl-L-alanyl-D-glutamate. ATP + UDP-N-acetylmuramoyl-L-alanine + D-Glutamate <=> ADP + Orthophosphate + UDP-N-acetylmuramoyl-L-alanyl-D-glutamate (R02783, EC 6.3.2.9). Catalysed by UDP-N-acetylmuramoylalanine--D-glutamate ligase: murD (NCTC12227_02079).
* L-Glutamate <=> D-Glutamate (R00260, EC 5.1.1.3). Catalysed by glutamate racemase: glr (NCTC12227_01471).
* L-Serine <=> D-Serine (R00589, EC 5.1.1.10). Catalysed by amino-acid racemase: alr_2.
* L-Ornithine <=> D-Ornithine (R00672, EC 5.1.1.10). Catalysed by amino-acid racemase: alr_2.
* D-Phenylalanine => Phenylpyruvate. D-Phenylalanine + H2O + Quinone <=> Phenylpyruvate + Ammonia + Hydroquinone (R01374, EC 1.4.5.1). Catalysed by D-amino-acid dehydrogenase: thiO_1 (NCTC12227_01355).
* L-Cysteine <=> D-Cysteine (R00903, EC 5.1.1.10). Catalysed by amino-acid racemase: alr_2.
* LL-2,6-Diaminoheptanedioate <=> meso-2,6-Diaminoheptanedioate (R02735, EC 5.1.1.7). Catalysed by diaminopimelate epimerase: dapF (NCTC12227_00893).
* meso-2,6-Diaminoheptanedioate => L-Lysine. meso-2,6-Diaminoheptanedioate <=> L-Lysine + CO2 (R00451, EC 4.1.1.20). Catalysed by diaminopimelate decarboxylase: lysA (NCTC12227_01851).
* L-Lysine <=> D-Lysine (R00460, EC 5.1.1.10). Catalysed by amino-acid racemase: alr_2.

Name of this pathway: D-Amino acid metabolism - Neisseria animaloris
KEGG pathway nani00470
Class: Metabolism > Metabolism of other amino acids
